Pathway: Glycine, serine and threonine metabolism - Brucella ovis
KEGG pathway bov00260
Organism: Brucella ovis (Prokaryotes > Bacteria > Alphaproteobacteria > Brucella)
Projected from a reference pathway through KEGG orthologs, so not all of it need apply to this organism.
Class: Metabolism > Amino acid metabolism

Threonine biosynthesis, aspartate => homoserine => threonine (module M00018, complete in this genome)
1) L-Aspartate => 4-Phospho-L-aspartate. ATP + L-Aspartate <=> ADP + 4-Phospho-L-aspartate (R00480, EC 2.7.2.4). Catalysed by aspartate kinase: BOV_1802.
2) 4-Phospho-L-aspartate => L-Aspartate 4-semialdehyde. L-Aspartate 4-semialdehyde + Orthophosphate + NADP+ <=> 4-Phospho-L-aspartate + NADPH + H+ (R02291, EC 1.2.1.11). Catalysed by aspartate-semialdehyde dehydrogenase: asd (BOV_A0831).
3) L-Aspartate 4-semialdehyde <=> L-Homoserine. L-Homoserine + NAD+ <=> L-Aspartate 4-semialdehyde + NADH + H+ (R01773, EC 1.1.1.3). Catalysed by homoserine dehydrogenase: hom (BOV_1237). Alternatively: L-Homoserine + NADP+ <=> L-Aspartate 4-semialdehyde + NADPH + H+ (R01775, EC 1.1.1.3). Catalysed by homoserine dehydrogenase: hom.
4) L-Homoserine => O-Phospho-L-homoserine. ATP + L-Homoserine <=> ADP + O-Phospho-L-homoserine (R01771, EC 2.7.1.39). Catalysed by homoserine kinase type II: thrB (BOV_0481).
5) O-Phospho-L-homoserine => L-Threonine. O-Phospho-L-homoserine + H2O <=> L-Threonine + Orthophosphate (R01466, EC 4.2.3.1). Catalysed by threonine synthase: thrC (BOV_0489).

Serine biosynthesis, glycerate-3P => serine (module M00020, complete in this genome)
1) 3-Phospho-D-glycerate <=> 3-Phosphonooxypyruvate. 3-Phospho-D-glycerate + NAD+ <=> 3-Phosphonooxypyruvate + NADH + H+ (R01513, EC 1.1.1.95). Catalysed by D-3-phosphoglycerate dehydrogenase / 2-oxoglutarate reductase: serA (BOV_1629).
2) 3-Phosphonooxypyruvate <=> O-Phospho-L-serine. O-Phospho-L-serine + 2-Oxoglutarate <=> 3-Phosphonooxypyruvate + L-Glutamate (R04173, EC 2.6.1.52). Catalysed by phosphoserine aminotransferase: BOV_1631.
3) O-Phospho-L-serine => L-Serine. O-Phospho-L-serine + H2O <=> L-Serine + Orthophosphate (R00582, EC 3.1.3.3). Catalysed by phosphoserine phosphatase: serB (BOV_1348).

Betaine biosynthesis, choline => betaine (module M00555, complete in this genome)
1) Choline => Betaine aldehyde. Choline + Acceptor <=> Betaine aldehyde + Reduced acceptor (R01025, EC 1.1.99.1). Catalysed by choline dehydrogenase: betA (BOV_0554).
2) Betaine aldehyde => Betaine. Betaine aldehyde + NAD+ + H2O <=> Betaine + NADH + 2 H+ (R02565, EC 1.2.1.8). Catalysed by betaine-aldehyde dehydrogenase: betB (BOV_0553). Alternatively: Betaine aldehyde + NADP+ + H2O <=> Betaine + NADPH + 2 H+ (R02566, EC 1.2.1.8). Catalysed by betaine-aldehyde dehydrogenase: betB.

Glycine cleavage system (module M00621, complete in this genome)
1) Glycine + Lipoylprotein <=> [Protein]-S8-aminomethyldihydrolipoyllysine + CO2 (R03425, EC 1.4.4.2). Catalysed by glycine cleavage system P protein (glycine dehydrogenase): gcvP (BOV_A0679).
2) [Protein]-S8-aminomethyldihydrolipoyllysine + Tetrahydrofolate <=> Dihydrolipoylprotein + 5,10-Methylenetetrahydrofolate + Ammonia (R04125, EC 2.1.2.10). Catalysed by glycine cleavage system T protein (aminomethyltransferase): gcvT (BOV_A0681).
3) Dihydrolipoylprotein => Lipoylprotein. Dihydrolipoylprotein + NAD+ <=> Lipoylprotein + NADH + H+ (R03815, EC 1.8.1.4). Catalysed by dihydrolipoyl dehydrogenase: lpdA-1 (BOV_A0459), lpdA-2 (BOV_1084), lpdA-3 (BOV_1847).
4) From the substrate of step 2: Glycine + Tetrahydrofolate => Ammonia + 5,10-Methylenetetrahydrofolate. Glycine + Tetrahydrofolate + NAD+ <=> 5,10-Methylenetetrahydrofolate + Ammonia + CO2 + NADH + H+ (R01221, EC 1.4.1.27). Catalysed by glycine cleavage system P protein (glycine dehydrogenase): gcvP; dihydrolipoyl dehydrogenase: lpdA-1, lpdA-2, lpdA-3; glycine cleavage system T protein (aminomethyltransferase): gcvT; glycine cleavage system H protein: gcvH (BOV_A0680).

Betaine degradation, bacteria, betaine => pyruvate (module M00975, partly present)
1) Betaine => N,N-Dimethylglycine. Betaine + NADH + H+ + Oxygen <=> N,N-Dimethylglycine + NAD+ + Formaldehyde + H2O (R13016, EC 1.14.13.251). Catalysed by glycine betaine monooxygenase A: BOV_1416.
2) N,N-Dimethylglycine => Sarcosine. Reaction R01564 or R01565 or R13028. No gene is listed for this step.
3) Sarcosine => Glycine. Sarcosine + H2O + Oxygen <=> Glycine + Formaldehyde + Hydrogen peroxide (R00610, EC 1.5.3.1). Catalysed by sarcosine oxidase, subunit alpha: BOV_0224; sarcosine oxidase, subunit beta: soxB (BOV_0222), BOV_0220; sarcosine oxidase, subunit delta: soxD (BOV_0223). Alternatively: Sarcosine + Tetrahydrofolate + Oxygen <=> Glycine + 5,10-Methylenetetrahydrofolate + Hydrogen peroxide (R12967, EC 1.5.3.24). Catalysed by sarcosine oxidase, subunit alpha: BOV_0224; sarcosine oxidase, subunit beta: soxB, BOV_0220; sarcosine oxidase, subunit delta: soxD.
4) Glycine <=> L-Serine. 5,10-Methylenetetrahydrofolate + Glycine + H2O <=> Tetrahydrofolate + L-Serine (R00945, EC 2.1.2.1). Catalysed by glycine hydroxymethyltransferase: glyA (BOV_0758).
5) L-Serine => Pyruvate. L-Serine <=> Pyruvate + Ammonia (R00220, EC 4.3.1.17). Catalysed by L-serine dehydratase: sdaA (BOV_1134).

Further reactions
- Glycine => 5-Aminolevulinate. Succinyl-CoA + Glycine <=> 5-Aminolevulinate + CoA + CO2 (R00830, EC 2.3.1.37). Catalysed by 5-aminolevulinate synthase: hemA (BOV_0335).
- L-Serine => Phosphatidylserine. CDP-diacylglycerol + L-Serine <=> CMP + Phosphatidylserine (R01800, EC 2.7.8.8). Catalysed by CDP-diacylglycerol---serine O-phosphatidyltransferase: BOV_0451.
- L-Serine => L-Tryptophan. L-Serine + Indoleglycerol phosphate <=> L-Tryptophan + D-Glyceraldehyde 3-phosphate + H2O (R02722, EC 4.2.1.20). Catalysed by tryptophan synthase alpha chain: trpA (BOV_2024); tryptophan synthase beta chain: trpB (BOV_2026).
- D-Glycerate <=> Hydroxypyruvate. D-Glycerate + NAD+ <=> Hydroxypyruvate + NADH + H+ (R01388, EC 1.1.1.81). Catalysed by glyoxylate/hydroxypyruvate reductase: BOV_0005.
- D-Glycerate <=> Hydroxypyruvate. D-Glycerate + NADP+ <=> Hydroxypyruvate + NADPH + H+ (R01392, EC 1.1.1.79, 1.1.1.81). Catalysed by glyoxylate/hydroxypyruvate reductase: BOV_0005.
- D-Glycerate => 2-Phospho-D-glycerate. D-Glycerate + ATP <=> 2-Phospho-D-glycerate + ADP (R08572, EC 2.7.1.165). Catalysed by glycerate 2-kinase: BOV_0372.
- 2-Phospho-D-glycerate <=> 3-Phospho-D-glycerate (R01518, EC 5.4.2.11). Catalysed by 2,3-bisphosphoglycerate-dependent phosphoglycerate mutase: gpm (BOV_A0990).

Modules complete in this genome
- Serine biosynthesis, glycerate-3P => serine (M00020)
- Threonine biosynthesis, aspartate => homoserine => threonine (M00018)
- Betaine biosynthesis, choline => betaine (M00555)
- Glycine cleavage system (M00621)
